A KEGG organism pathway
Organism: Streptomyces tsukubensis (Prokaryotes > Bacteria > Actinomycetota > Streptomyces)
The steps and any description are KEGG's general ones. This genome's genes are matched to them by orthology.
Only part of this genome's gene assignments is listed here.

Reactions
- Links L-Aspartate 4-semialdehyde and L-2,4-Diaminobutanoate. L-Glutamate + L-Aspartate 4-semialdehyde <=> 2-Oxoglutarate + L-2,4-Diaminobutanoate (R06977, EC 2.6.1.76). Catalysed by diaminobutyrate-2-oxoglutarate transaminase: B7R87_06085.
- N-Hydroxycadaverine + Succinyl-CoA <=> N1-Hydroxy-N1-succinylcadaverine + CoA (R13599, EC 2.3.1.-). Catalysed by hydroxycadaverine acyltransferase: B7R87_10045.

The pathway described above: Biosynthesis of various siderophores - Streptomyces tsukubensis
KEGG pathway stsu00975
Class: Metabolism > Biosynthesis of other secondary metabolites
